A KEGG organism pathway
Organism: Alkalimarinus alittae (Prokaryotes > Bacteria > other Gammaproteobacteria > Alkalimarinus)
Genes are placed on KEGG's reference pathway by orthology. The organism may not use every step.

## Genes
nth (NKI27_06390): endonuclease III [K10773; EC 3.2.2.-, 4.2.99.18]
ung (NKI27_14360): uracil-DNA glycosylase [K03648; EC 3.2.2.27]
mutY (NKI27_04545): A/G-specific adenine glycosylase [K03575; EC 3.2.2.31]
mutM (NKI27_02065): bifunctional DNA-formamidopyrimidine glycosylase/DNA-(apurinic or apyrimidinic site) lyase [K10563; EC 3.2.2.23, 4.2.99.18]
xthA (NKI27_10125): exodeoxyribonuclease III [K01142; EC 3.1.11.2]
NKI27_18065: exodeoxyribonuclease III [K01142; EC 3.1.11.2]
polA (NKI27_18105): DNA polymerase I [K02335; EC 2.7.7.7]
recJ (NKI27_14380): single-stranded-DNA-specific exonuclease RecJ [K07462; EC 3.1.-.-]
ligA (NKI27_08480): NAD-dependent DNA ligase LigA [K01972; EC 6.5.1.2]

This pathway is Base excision repair - Alkalimarinus alittae.
KEGG pathway alkm03410
Class: Genetic Information Processing > Replication and repair

Base excision repair (BER) is the predominant DNA damage repair pathway for the processing of small base lesions, derived from oxidation and alkylation damages. BER is normally defined as DNA repair initiated by lesion-specific DNA glycosylases and completed by either of the two sub-pathways: short-patch BER where only one nucleotide is replaced and long-patch BER where 2-13 nucleotides are replaced. Each sub-pathway of BER relies on the formation of protein complexes that assemble at the site of the DNA lesion and facilitate repair in a coordinated fashion. This process of complex formation appears to provide an increase in specificity and efficiency to the BER pathway, thereby facilitating the maintenance of genome integrity by preventing the accumulation of highly toxic repair intermediates.
